One subsystem of Lactobacillus helsingborgensis strain Bma5 (Tjmoutinho/Lactobacillus), a genome-scale metabolic model of Lactobacillus helsingborgensis: 17 reactions and 2 genes.
The model file names no subsystems; reactions are grouped by the subsystem or pathway that their identifiers have in BiGG, VMH, KEGG or MetaCyc, so a group may be only a fragment of its pathway.

1. L-Glutamate:tRNA(Glu) ligase (AMP-forming), EC 6.1.1.17, 6.1.1.24
   ATP + L-Glutamate + tRNA-Glu → PPi + AMP + H+ + L-Glutamyl-tRNA-Glu  (cytosol)
   Genes: 1218494_._3_._peg_._1378

2. precorrin-8X methylmutase, EC 5.4.1.2, 5.4.99.60
   2 H+ + Cobalt-precorrin 8 ⇌ Cobyrinate  (cytosol)
   Genes: 1218494_._3_._peg_._730

3. Precorrin 8X 11,12-methylmutase, EC 5.4.1.2, 5.4.99.61
   3 H+ + Precorrin 8 ⇌ Hydrogenobyrinate  (cytosol)
   Genes: 1218494_._3_._peg_._730

4. ATP:cobinamide Cobeta-adenosyltransferase, EC 2.5.1.17
   ATP + H+ + Cobinamide → Triphosphate + Adenosyl cobinamide  (cytosol)

5. rxn04413, EC 2.7.1.156
   GTP + Adenosyl cobinamide → GDP + H+ + Adenosyl cobinamide phosphate  (cytosol)

6. Adenosyl cobinamide phosphate guanyltransferase, EC 2.7.7.62
   GTP + Adenosyl cobinamide phosphate → PPi + H+ + Adenosylcobinamide-GDP  (cytosol)

7. Adenosylcobalamin 5'-phosphate synthase, EC 2.7.8.26
   alpha-Ribazole + Adenosylcobinamide-GDP → H+ + GMP + Calomide  (cytosol)

8. protoheme ferro-lyase (protoporphyrin-forming), EC 4.99.1.1
   Heme + 2 H+ → Protoporphyrin + Fe2+  (cytosol)

9. Protoporphyrinogen-IX:oxygen oxidoreductase, EC 1.3.3.4
   6 H2O + 2 Protoporphyrin → 3 O2 + 2 ProtoporphyrinogenIX  (cytosol)

10. Coproporphyrinogen:oxygen oxidoreductase(decarboxylating), EC 1.3.3.3
   2 H2O + 2 CO2 + ProtoporphyrinogenIX → O2 + 2 H+ + CoproporphyrinogenIII  (cytosol)

11. Uroporphyrinogen-III carboxy-lyase, EC 4.1.1.37
   4 CO2 + CoproporphyrinogenIII → 4 H+ + UroporphyrinogenIII  (cytosol)

12. S-Adenosyl-L-methionine:uroporphyrin-III C-methyltransferase, EC 2.1.1.107
   2 S-Adenosyl-L-methionine + UroporphyrinogenIII → 2 S-Adenosyl-homocysteine + H+ + Precorrin 2  (cytosol)

13. S-Adenosyl-L-methionine:uroporphyrin-III C-methyltransferase, EC 1.3.1.76
   NAD + Precorrin 2 → NADH + 2 H+ + Sirohydrochlorin  (cytosol)

14. S-Adenosyl-L-methionine:uroporphyrin-III C-methyltransferase, EC 4.99.1.4
   Sirohydrochlorin + Fe2+ → 2 H+ + Siroheme  (cytosol)

15. Fe(II):oxygen oxidoreductase, EC 1.16.3.1
   2 H2O + 4 fe3 → O2 + 4 H+ + 4 Fe2+  (cytosol)

16. Nicotinate-nucleotide:dimethylbenzimidazole phospho-D-ribosyltransferase, EC 2.4.2.21
   Nicotinate ribonucleotide + Dimethylbenzimidazole → H+ + Niacin + alpha-Ribazole 5'-phosphate  (cytosol)

17. alpha-ribazole 5-phosphate phosphatase, EC 3.1.3.73
   H2O + alpha-Ribazole 5'-phosphate → Phosphate + alpha-Ribazole  (cytosol)

Genes: 1218494_._3_._peg_._1378, 1218494_._3_._peg_._730

Subsystem: Porphyrin and chlorophyll metabolism